# Chlorocyclohexane and chlorobenzene degradation - Oleiphilus messinensis
KEGG pathway ome00361
Organism: Oleiphilus messinensis (Prokaryotes > Bacteria > other Gammaproteobacteria > Oleiphilus)
Projected from a reference pathway through KEGG orthologs, so not all of it need apply to this organism.
Class: Metabolism > Xenobiotics biodegradation and metabolism

[Reactions]
  1,3,4,6-Tetrachloro-1,4-cyclohexadiene => 2,4,5-Trichloro-2,5-cyclohexadiene-1-ol. 1,3,4,6-Tetrachloro-1,4-cyclohexadiene + H2O <=> 2,4,5-Trichloro-2,5-cyclohexadiene-1-ol + Hydrochloric acid (R05369, EC 3.8.1.5). Catalysed by haloalkane dehalogenase: OLMES_2995, OLMES_3176, OLMES_3894.
  2,4,5-Trichloro-2,5-cyclohexadiene-1-ol => 2,5-Dichloro-2,5-cyclohexadiene-1,4-diol. 2,4,5-Trichloro-2,5-cyclohexadiene-1-ol + H2O <=> 2,5-Dichloro-2,5-cyclohexadiene-1,4-diol + Hydrochloric acid (R05370, EC 3.8.1.5). Catalysed by haloalkane dehalogenase: OLMES_2995, OLMES_3176, OLMES_3894.
  beta-1,2,3,4,5,6-Hexachlorocyclohexane => beta-2,3,4,5,6-Pentachlorocyclohexanol. beta-1,2,3,4,5,6-Hexachlorocyclohexane + H2O <=> beta-2,3,4,5,6-Pentachlorocyclohexanol + Hydrochloric acid (R07669, EC 3.8.1.5). Catalysed by haloalkane dehalogenase: OLMES_2995, OLMES_3176, OLMES_3894.
  beta-2,3,4,5,6-Pentachlorocyclohexanol => beta-2,3,5,6-Tetrachloro-1,4-cyclohexanediol. beta-2,3,4,5,6-Pentachlorocyclohexanol + H2O <=> beta-2,3,5,6-Tetrachloro-1,4-cyclohexanediol + Hydrochloric acid (R07670, EC 3.8.1.5). Catalysed by haloalkane dehalogenase: OLMES_2995, OLMES_3176, OLMES_3894.
